A KEGG organism pathway
Organism: Peribacillus simplex (Prokaryotes > Bacteria > Bacilli > Peribacillus)
The steps and any description are KEGG's general ones. This genome's genes are matched to them by orthology.

Reaction sequence 1:
(1) Uracil <=> 5,6-Dihydrouracil. 5,6-Dihydrouracil + NAD+ <=> Uracil + NADH + H+ (R00977, EC 1.3.1.1). Catalysed by dihydropyrimidine dehydrogenase (NAD+) subunit PreT: UP17_01065; dihydropyrimidine dehydrogenase (NAD+) subunit PreA: UP17_01070.
(2) 5,6-Dihydrouracil <=> 3-Ureidopropionate. 5,6-Dihydrouracil + H2O <=> 3-Ureidopropionate (R02269, EC 3.5.2.2). Catalysed by dihydropyrimidinase: UP17_01075.
(3) 3-Ureidopropionate <=> beta-Alanine. 3-Ureidopropionate + H2O <=> beta-Alanine + CO2 + Ammonia (R00905, EC 3.5.1.6). Catalysed by beta-ureidopropionase / N-carbamoyl-L-amino-acid hydrolase: UP17_11690.
(4) New starting compound: Thymine => (R)-5,6-Dihydrothymine. (R)-5,6-Dihydrothymine + NAD+ <=> Thymine + NADH + H+ (R11026, EC 1.3.1.1). Catalysed by dihydropyrimidine dehydrogenase (NAD+) subunit PreT: UP17_01065; dihydropyrimidine dehydrogenase (NAD+) subunit PreA: UP17_01070.
(5) (R)-5,6-Dihydrothymine => (R)-3-Ureidoisobutyrate. (R)-5,6-Dihydrothymine + H2O <=> (R)-3-Ureidoisobutyrate (R03055, EC 3.5.2.2). Catalysed by dihydropyrimidinase: UP17_01075.
(6) (R)-3-Ureidoisobutyrate => (R)-3-Amino-2-methylpropanoate. (R)-3-Ureidoisobutyrate + H2O <=> (R)-3-Amino-2-methylpropanoate + CO2 + Ammonia (R04666, EC 3.5.1.6). Catalysed by beta-ureidopropionase / N-carbamoyl-L-amino-acid hydrolase: UP17_11690.

Further reactions:
  Propanoyl-CoA <=> Propenoyl-CoA. Electron-transferring flavoprotein + Propanoyl-CoA <=> Reduced electron-transferring flavoprotein + Propenoyl-CoA (R04432, EC 1.3.8.1). Catalysed by butyryl-CoA dehydrogenase: UP17_24320, UP17_10215.
  Propenoyl-CoA <=> 3-Hydroxypropionyl-CoA. 3-Hydroxypropionyl-CoA <=> Propenoyl-CoA + H2O (R03045, EC 4.2.1.17). Catalysed by enoyl-CoA hydratase: UP17_04930.
  3-Oxopropanoate => Acetyl-CoA. 3-Oxopropanoate + CoA + NAD+ <=> Acetyl-CoA + CO2 + NADH + H+ (R00705, EC 1.2.1.18, 1.2.1.27). Catalysed by malonate-semialdehyde dehydrogenase (acetylating) / methylmalonate-semialdehyde dehydrogenase: UP17_12550, UP17_14585, UP17_13150.
  3-Oxopropanoate => Acetyl-CoA. 3-Oxopropanoate + CoA + NADP+ <=> Acetyl-CoA + CO2 + NADPH + H+ (R00706, EC 1.2.1.18). Catalysed by malonate-semialdehyde dehydrogenase (acetylating) / methylmalonate-semialdehyde dehydrogenase: UP17_12550, UP17_14585, UP17_13150.
  beta-Alanine => Pantothenate. ATP + (R)-Pantoate + beta-Alanine <=> AMP + Diphosphate + Pantothenate (R02473, EC 6.3.2.1). Catalysed by pantoate--beta-alanine ligase: UP17_15260.
  L-Aspartate => beta-Alanine. L-Aspartate <=> beta-Alanine + CO2 (R00489, EC 4.1.1.11). Catalysed by aspartate 1-decarboxylase: UP17_15255.
  3-Aminopropanal => beta-Alanine. 3-Aminopropanal + NAD+ + H2O <=> beta-Alanine + NADH + H+ (R00904, EC 1.2.1.3). Catalysed by aldehyde dehydrogenase (NAD+): UP17_13275, UP17_06420, UP17_25100, UP17_04940.
  4-Aminobutyraldehyde => 4-Aminobutanoate. 4-Aminobutyraldehyde + NAD+ + H2O <=> 4-Aminobutanoate + NADH + H+ (R02549, EC 1.2.1.3). Catalysed by aldehyde dehydrogenase (NAD+): UP17_13275, UP17_06420, UP17_25100, UP17_04940.

Name of this pathway: beta-Alanine metabolism - Peribacillus simplex
KEGG pathway bsj00410
Class: Metabolism > Metabolism of other amino acids

Modules complete in this genome:
  Pyrimidine degradation, uracil => beta-alanine, thymine => 3-aminoisobutanoate (M00046)
